One subsystem of 293424.21 (emmamglass/bacterialvaginosis_interactions), a genome-scale metabolic model of uncultured Gardnerella sp.: 3 reactions and 4 genes.
The model file names no subsystems; reactions are grouped by the subsystem or pathway that their identifiers have in BiGG, VMH, KEGG or MetaCyc, so a group may be only a fragment of its pathway.
Gene identifiers with a prefix, such as lre:Lreu_0255, appear to be sequence matches in KEGG and can belong to other species.

1. ALAR, EC 5.1.1.1
   L-Alanine ⇌ D-Alanine  (cytosol)
   Genes: lre:Lreu_0255

2. D-Alanine:poly(ribitol phosphate) ligase (AMP-forming), EC 6.1.1.13
   (Ribitol phosphate)n + ATP + D-Alanine ⇌ O-D-Alanyl-poly(ribitol phosphate) + PPi + AMP + H+  (cytosol)
   Genes: lrr:N134_01300 or lmu:LBLM1_10570

3. ALAALAr, EC 6.3.2.4
   ATP + 2 D-Alanine → ADP + Phosphate + H+ + Ala-Ala  (cytosol)
   Genes: lru:HMPREF0538_21700

Subsystem: D-Alanine metabolism